Protein neddylation in Helopsaltes ochotensis

Class: Protein modification. Proteins placed by automatic annotation (unreviewed entries).

Other members. Genes: Uba3 (LOCOCH_R00723, A0A7L1RSU0), Nae1 (LOCOCH_R08679, A0A7L1S6Q2)
